Organism: Micromonospora yangpuensis. Proteins placed by automatic annotation (unreviewed entries).

Sub-pathway: 4-amino-2-methyl-5-diphosphomethylpyrimidine from 5-amino-1-(5-phospho-D-ribosyl)imidazole
Step 2 of 3: hydroxymethylpyrimidine kinase (EC 2.7.1.49); phosphooxymethylpyrimidine kinase (EC 2.7.4.7). Genes: GA0070617_5156 (A0A1C6VAE1)
  4-amino-5-hydroxymethyl-2-methylpyrimidine + ATP = 4-amino-2-methyl-5-(phosphooxymethyl)pyrimidine + ADP + H(+) [RHEA:23096]
  4-amino-2-methyl-5-(phosphooxymethyl)pyrimidine + ATP = 4-amino-2-methyl-5-(diphosphooxymethyl)pyrimidine + ADP [RHEA:19893]

Sub-pathway: thiamine phosphate from 4-amino-2-methyl-5-diphosphomethylpyrimidine and 4-methyl-5-(2-phosphoethyl)-thiazole
Step 1 of 1: thiamine phosphate synthase (EC 2.5.1.3). Genes: thiE (GA0070617_5161, A0A1C6VAE7)
  2-(2-carboxy-4-methylthiazol-5-yl)ethyl phosphate + 4-amino-2-methyl-5-(diphosphooxymethyl)pyrimidine + 2 H(+) = thiamine phosphate + CO2 + diphosphate [RHEA:47848]
  4-methyl-5-(2-phosphooxyethyl)-thiazole + 4-amino-2-methyl-5-(diphosphooxymethyl)pyrimidine + H(+) = thiamine phosphate + diphosphate [RHEA:22328]
  2-[(2R,5Z)-2-carboxy-4-methylthiazol-5(2H)-ylidene]ethyl phosphate + 4-amino-2-methyl-5-(diphosphooxymethyl)pyrimidine + 2 H(+) = thiamine phosphate + CO2 + diphosphate [RHEA:47844]

Sub-pathway: thiamine diphosphate from thiamine phosphate
Step 1 of 1: thiamine-phosphate kinase (EC 2.7.4.16). Genes: thiL (GA0070617_1744, A0A1C6UB54)
  thiamine phosphate + ATP = thiamine diphosphate + ADP [RHEA:15913]

Not placed at a step:
Member: glycine oxidase (EC 1.4.3.19). Genes: GA0070617_5160 (A0A1C6VAA2)
  glycine + O2 + H2O = glyoxylate + H2O2 + NH4(+) [RHEA:11532]
Member: phosphomethylpyrimidine synthase (EC 4.1.99.17). Genes: thiC (GA0070617_5155, A0A1C6VAD8)
  5-amino-1-(5-phospho-beta-D-ribosyl)imidazole + S-adenosyl-L-methionine = 4-amino-2-methyl-5-(phosphooxymethyl)pyrimidine + CO + 5'-deoxyadenosine + formate + L-methionine + 3 H(+) [RHEA:24840]
Member: thiazole synthase (EC 2.8.1.10). Genes: thiG (GA0070617_5158, A0A1C6VAK4)
  [ThiS sulfur-carrier protein]-C-terminal-Gly-aminoethanethioate + 2-iminoacetate + 1-deoxy-D-xylulose 5-phosphate = [ThiS sulfur-carrier protein]-C-terminal Gly-Gly + 2-[(2R,5Z)-2-carboxy-4-methylthiazol-5(2H)-ylidene]ethyl phosphate + 2 H2O + H(+) [RHEA:26297]

Pathway: thiamine diphosphate biosynthesis (cofactor biosynthesis) in Micromonospora yangpuensis.
